# alpha-Linolenic acid metabolism - Pelodiscus sinensis (Chinese soft-shelled turtle)
KEGG pathway pss00592
Organism: Pelodiscus sinensis (Chinese soft-shelled turtle) (Eukaryotes > Animals > Reptiles > Testudines)
Genes are placed on KEGG's reference pathway by orthology. The organism may not use every step.
Class: Metabolism > Lipid metabolism

[Reactions]
  OPC8-CoA => trans-2-Enoyl-OPC8-CoA. OPC8-CoA + FAD <=> trans-2-Enoyl-OPC8-CoA + FADH2 (R07888, EC 1.3.3.6). Catalysed by acyl-CoA oxidase: ACOX3 (102446224), ACOX1 (102463291).
  3-Oxo-OPC8-CoA => OPC6-CoA. OPC6-CoA + Acetyl-CoA <=> CoA + 3-Oxo-OPC8-CoA (R07891, EC 2.3.1.16). Catalysed by acetyl-CoA acyltransferase 1: ACAA1 (102455625).
  OPC6-CoA => trans-2-Enoyl-OPC6-CoA. OPC6-CoA + FAD <=> trans-2-Enoyl-OPC6-CoA + FADH2 (R07892, EC 1.3.3.6). Catalysed by acyl-CoA oxidase: ACOX3, ACOX1.
  3-Oxo-OPC6-CoA => OPC4-CoA. OPC4-CoA + Acetyl-CoA <=> CoA + 3-Oxo-OPC6-CoA (R07895, EC 2.3.1.16). Catalysed by acetyl-CoA acyltransferase 1: ACAA1.
  OPC4-CoA => trans-2-Enoyl-OPC4-CoA. OPC4-CoA + FAD <=> trans-2-Enoyl-OPC4-CoA + FADH2 (R07896, EC 1.3.3.6). Catalysed by acyl-CoA oxidase: ACOX3, ACOX1.
  3-Oxo-OPC4-CoA => (+)-7-Isojasmonic acid CoA. (+)-7-Isojasmonic acid CoA + Acetyl-CoA <=> CoA + 3-Oxo-OPC4-CoA (R07899, EC 2.3.1.16). Catalysed by acetyl-CoA acyltransferase 1: ACAA1.
  (9Z,12Z,15Z)-Octadecatrienoic acid => Stearidonic acid. (9Z,12Z,15Z)-Octadecatrienoic acid + Reduced acceptor + Oxygen <=> Stearidonic acid + Acceptor + 2 H2O (R07861, EC 1.14.19.-). Catalysed by acyl-CoA 6-desaturase (Delta-6 desaturase): FADS2 (102460236).
  Phosphatidylcholine => (9Z,12Z,15Z)-Octadecatrienoic acid. Phosphatidylcholine + H2O <=> 1-Acyl-sn-glycero-3-phosphocholine + (9Z,12Z,15Z)-Octadecatrienoic acid (R07859, EC 3.1.1.4). Catalysed by secretory phospholipase A2: 102450450, PLA2G5 (102447532), PLA2G10 (102460062), PLA2G1B (102461740), PLA2G2F (102445188), PLA2G12B (102450810), 102447780; phospholipase B1, membrane-associated: PLB1 (102463957); cytosolic phospholipase A2: PLA2G4A (102458559), 102451624, PLA2G4B (102451529), 106732453, 106732455, 102450053, 102448586, 102448831, 102449068, 102449310, PLA2G4E (102452248), 102452501, 102462875, 102446945, 112547289, 112547387, 102444412; HRAS-like suppressor 3: 102459953, 102459481, 102459717, 102443502, 112546538.
  Phosphatidylcholine => (9Z,12Z,15Z)-Octadecatrienoic acid. Phosphatidylcholine + H2O <=> 2-Acyl-sn-glycero-3-phosphocholine + (9Z,12Z,15Z)-Octadecatrienoic acid (R07860, EC 3.1.1.32). Catalysed by HRAS-like suppressor 3: 102459953, 102459481, 102459717, 102443502, 112546538.

[Compounds on the reference map, across all species]
Phosphatidylcholine; (9S,13S,15Z)-12-Oxophyto-10,15-dienoate; (9Z,15Z)-(13S)-12,13-Epoxyoctadeca-9,11,15-trienoic acid; (9S,13S,15Z)-12-Oxo-10,11-dihydrophyto-15-enoate; 13(S)-HPOT; (9Z,12Z,15Z)-Octadecatrienoic acid; (-)-Jasmonic acid; 3-Hexenol; Methyl jasmonate; Stearidonic acid; Traumatic acid; Traumatin; 3-Hexenal; 12-Oxo-9(Z)-dodecenoic acid; 13(S)-HOT; (+)-7-Isojasmonic acid; (+)-7-Isomethyljasmonate; Etherolenic acid; Colnelenic acid; 9(S)-HPOT; 9-Oxononanoic acid; 3,6-Nonadienal; 9,10-EOT; 10-OPDA; 9(S)-HOT; OPC8-CoA; trans-2-Enoyl-OPC8-CoA; 3-Oxo-OPC8-CoA; OPC6-CoA; trans-2-Enoyl-OPC6-CoA; 3-Oxo-OPC6-CoA; OPC4-CoA; trans-2-Enoyl-OPC4-CoA; 3-Oxo-OPC4-CoA; (+)-7-Isojasmonic acid CoA; 2(R)-HPOT; 2(R)-HOT; Heptadecatrienal; Norlinolenic acid; Volicitin; 17-Hydroxylinolenic acid; (3Z)-Hex-3-en-1-yl acetate; 9-Hydroxy-12-oxo-10(E),15(Z)-octadecadienoic acid; 9-Hydroxy-12-oxo-15(Z)-octadecenoic acid
